GMP biosynthesis in Mesorhizobium delmotii

Class: Purine metabolism. Proteins placed by automatic annotation (unreviewed entries).

Sub-pathway: GMP from XMP (L-Gln route)
Step 1 of 1: GMP synthase (glutamine-hydrolyzing) (EC 6.3.5.2). Genes: guaA (BQ8482_111122, A0A2P9ADM6)
  XMP + L-glutamine + ATP + H2O = GMP + L-glutamate + AMP + diphosphate + 2 H(+) [RHEA:11680]
